# Carotenoid biosynthesis - Amycolatopsis rhizosphaerihabitans
KEGG pathway arhi00906
Organism: Amycolatopsis rhizosphaerihabitans (Prokaryotes > Bacteria > Actinomycetota > Amycolatopsis)
Derived from the reference map by orthology, which does not show that the pathway is active here.
Only part of this genome's gene assignments is listed here.
Class: Metabolism > Metabolism of terpenoids and polyketides

Reactions
* 15-cis-Phytoene => all-trans-Phytofluene. 15-cis-Phytoene + Acceptor <=> all-trans-Phytofluene + Reduced acceptor (R09692, EC 1.3.99.28, 1.3.99.29, 1.3.99.31). Catalysed by phytoene desaturase: crtI (AB5I40_15150).
* all-trans-Phytofluene => all-trans-zeta-Carotene. all-trans-Phytofluene + Acceptor <=> all-trans-zeta-Carotene + Reduced acceptor (R04787, EC 1.3.99.28, 1.3.99.29, 1.3.99.31). Catalysed by phytoene desaturase: crtI.
* all-trans-zeta-Carotene => all-trans-Neurosporene. all-trans-zeta-Carotene + Reduced acceptor + Oxygen <=> all-trans-Neurosporene + 2 H2O + Acceptor (R04798, EC 1.3.99.26, 1.3.99.28, 1.3.99.31). Catalysed by phytoene desaturase: crtI.
* all-trans-Neurosporene => Lycopene. all-trans-Neurosporene + Reduced acceptor + Oxygen <=> Lycopene + Acceptor + 2 H2O (R04800, EC 1.3.99.26, 1.3.99.31). Catalysed by phytoene desaturase: crtI.
